# Photosynthesis > photophosphorylation > photosystem II > repair and reassembly cycle > protease (FtsH1/5)

Organism: Petunia axillaris
Source: MapMan bin assignment (PLAZA 5.0)

Genes assigned to this bin (1):
- Peaxi162Scf00400g00310

Identifier: 1.1.1.4.1
Parent bin: Photosynthesis > photophosphorylation > photosystem II > repair and reassembly cycle
